Dimethylallyl diphosphate biosynthesis in Actinomadura pelletieri DSM 43383

Class: Isoprenoid biosynthesis. Proteins placed by automatic annotation (unreviewed entries).

Sub-pathway: dimethylallyl diphosphate from (2E)-4-hydroxy-3-methylbutenyl diphosphate
Step 1 of 1: 4-hydroxy-3-methylbut-2-enyl diphosphate reductase (EC 1.17.7.4). Genes: ispH (BZB76_2000, A0A495QT64)
  isopentenyl diphosphate + 2 oxidized [2Fe-2S]-[ferredoxin] + H2O = (2E)-4-hydroxy-3-methylbut-2-enyl diphosphate + 2 reduced [2Fe-2S]-[ferredoxin] + 2 H(+) [RHEA:24488]
  dimethylallyl diphosphate + 2 oxidized [2Fe-2S]-[ferredoxin] + H2O = (2E)-4-hydroxy-3-methylbut-2-enyl diphosphate + 2 reduced [2Fe-2S]-[ferredoxin] + 2 H(+) [RHEA:24825]
Step 1 of 1: 4-hydroxy-3-methylbut-2-enyl diphosphate reductase (EC 1.17.7.4). Genes: ispH (BZB76_4807, A0A495QIX1)
  dimethylallyl diphosphate + 2 oxidized [2Fe-2S]-[ferredoxin] + H2O = (2E)-4-hydroxy-3-methylbut-2-enyl diphosphate + 2 reduced [2Fe-2S]-[ferredoxin] + 2 H(+) [RHEA:24825]
  isopentenyl diphosphate + 2 oxidized [2Fe-2S]-[ferredoxin] + H2O = (2E)-4-hydroxy-3-methylbut-2-enyl diphosphate + 2 reduced [2Fe-2S]-[ferredoxin] + 2 H(+) [RHEA:24488]

Sub-pathway: dimethylallyl diphosphate from isopentenyl diphosphate
Step 1 of 1: isopentenyl-diphosphate Delta-isomerase (EC 5.3.3.2). Genes: idi (BZB76_6016, A0A495QB07)
  isopentenyl diphosphate = dimethylallyl diphosphate [RHEA:23284]
